# Phenylalanine, tyrosine and tryptophan biosynthesis - Croceibacterium atlanticum
KEGG pathway aay00400
Organism: Croceibacterium atlanticum (Prokaryotes > Bacteria > Alphaproteobacteria > Croceibacterium)
The steps and any description are KEGG's general ones. This genome's genes are matched to them by orthology.
Class: Metabolism > Amino acid metabolism

Shikimate pathway, phosphoenolpyruvate + erythrose-4P => chorismate (module M00022, complete in this genome):
1. Phosphoenolpyruvate + D-Erythrose 4-phosphate => 2-Dehydro-3-deoxy-D-arabino-heptonate 7-phosphate. Phosphoenolpyruvate + D-Erythrose 4-phosphate + H2O <=> 2-Dehydro-3-deoxy-D-arabino-heptonate 7-phosphate + Orthophosphate (R01826, EC 2.5.1.54). Catalysed by 3-deoxy-7-phosphoheptulonate synthase: aroH (WYH_01212).
2. 2-Dehydro-3-deoxy-D-arabino-heptonate 7-phosphate => 3-Dehydroquinate. 2-Dehydro-3-deoxy-D-arabino-heptonate 7-phosphate <=> 3-Dehydroquinate + Orthophosphate (R03083, EC 4.2.3.4). Catalysed by 3-dehydroquinate synthase: aroB (WYH_00726).
3. 3-Dehydroquinate <=> 3-Dehydroshikimate. 3-Dehydroquinate <=> 3-Dehydroshikimate + H2O (R03084, EC 4.2.1.10). Catalysed by 3-dehydroquinate dehydratase II: aroQ (WYH_00883).
4. 3-Dehydroshikimate <=> Shikimate. Shikimate + NADP+ <=> 3-Dehydroshikimate + NADPH + H+ (R02413, EC 1.1.1.25). Catalysed by shikimate dehydrogenase: aroE (WYH_02297).
5. Shikimate => Shikimate 3-phosphate. ATP + Shikimate <=> ADP + Shikimate 3-phosphate (R02412, EC 2.7.1.71). Catalysed by shikimate kinase: aroK (WYH_00725).
6. Shikimate 3-phosphate <=> 5-O-(1-Carboxyvinyl)-3-phosphoshikimate. Phosphoenolpyruvate + Shikimate 3-phosphate <=> Orthophosphate + 5-O-(1-Carboxyvinyl)-3-phosphoshikimate (R03460, EC 2.5.1.19). Catalysed by 3-phosphoshikimate 1-carboxyvinyltransferase: aroA (WYH_00212).
7. 5-O-(1-Carboxyvinyl)-3-phosphoshikimate => Chorismate. 5-O-(1-Carboxyvinyl)-3-phosphoshikimate <=> Chorismate + Orthophosphate (R01714, EC 4.2.3.5). Catalysed by chorismate synthase: aroC (WYH_01631).

Tryptophan biosynthesis, chorismate => tryptophan (module M00023, complete in this genome):
1. Chorismate => Anthranilate. Chorismate + Ammonia <=> Anthranilate + Pyruvate + H2O (R00985, EC 4.1.3.27). Catalysed by anthranilate synthase component I: trpE (WYH_00599); anthranilate synthase component II: trpG (WYH_00600). Alternatively: Chorismate + L-Glutamine <=> Anthranilate + Pyruvate + L-Glutamate (R00986, EC 4.1.3.27). Catalysed by anthranilate synthase component I: trpE; anthranilate synthase component II: trpG.
2. Anthranilate <=> N-(5-Phospho-D-ribosyl)anthranilate. N-(5-Phospho-D-ribosyl)anthranilate + Diphosphate <=> Anthranilate + 5-Phospho-alpha-D-ribose 1-diphosphate (R01073, EC 2.4.2.18). Catalysed by anthranilate phosphoribosyltransferase: trpD (WYH_00601).
3. N-(5-Phospho-D-ribosyl)anthranilate <=> 1-(2-Carboxyphenylamino)-1-deoxy-D-ribulose 5-phosphate (R03509, EC 5.3.1.24). Catalysed by phosphoribosylanthranilate isomerase: trpF (WYH_00191).
4. 1-(2-Carboxyphenylamino)-1-deoxy-D-ribulose 5-phosphate <=> Indoleglycerol phosphate. 1-(2-Carboxyphenylamino)-1-deoxy-D-ribulose 5-phosphate <=> Indoleglycerol phosphate + CO2 + H2O (R03508, EC 4.1.1.48). Catalysed by indole-3-glycerol phosphate synthase: trpC (WYH_00602).
5. Indoleglycerol phosphate <=> L-Tryptophan. L-Serine + Indoleglycerol phosphate <=> L-Tryptophan + D-Glyceraldehyde 3-phosphate + H2O (R02722, EC 4.2.1.20). Catalysed by tryptophan synthase alpha chain: trpA (WYH_00189); tryptophan synthase beta chain: trpB (WYH_00190).

Phenylalanine biosynthesis, chorismate => phenylpyruvate => phenylalanine (module M00024, complete in this genome):
1. Chorismate <=> Prephenate (R01715, EC 5.4.99.5). Catalysed by chorismate mutase: tyrA (WYH_00869).
2. Prephenate => Phenylpyruvate. Prephenate <=> Phenylpyruvate + H2O + CO2 (R01373, EC 4.2.1.51). Catalysed by prephenate dehydratase: pheA (WYH_01609).
3. Phenylpyruvate <=> L-Phenylalanine. L-Phenylalanine + 2-Oxoglutarate <=> Phenylpyruvate + L-Glutamate (R00694, EC 2.6.1.1, 2.6.1.57, 2.6.1.9). Catalysed by aspartate aminotransferase: WYH_02082; histidinol-phosphate aminotransferase: hisC2 (WYH_02769), hisC (WYH_01738); aromatic-amino-acid transaminase: aspC (WYH_02938).

Tyrosine biosynthesis, chorismate => arogenate => tyrosine (module M00040, complete in this genome):
1. Chorismate <=> Prephenate. Reaction R01715 (tyrA), as in step 1 of module M00024.
2. Prephenate => L-Arogenate. Oxaloacetate + L-Arogenate <=> L-Aspartate + Prephenate (R01731, EC 2.6.1.57). Catalysed by aromatic-amino-acid transaminase: aspC.
3. L-Arogenate => L-Tyrosine. L-Arogenate + NAD+ <=> L-Tyrosine + CO2 + NADH + H+ (R00732, EC 1.3.1.43). Catalysed by cyclohexadieny/prephenate dehydrogenase: WYH_02768.

Tyrosine biosynthesis, chorismate => HPP => tyrosine (module M00025, partly present):
1. Chorismate <=> Prephenate. Reaction R01715 (tyrA), as in step 1 of module M00024.
2. Prephenate <=> 3-(4-Hydroxyphenyl)pyruvate. Prephenate + NAD+ <=> 3-(4-Hydroxyphenyl)pyruvate + CO2 + NADH + H+ (R01728, EC 1.3.1.12). Catalysed by cyclohexadieny/prephenate dehydrogenase: WYH_02768.
3. 3-(4-Hydroxyphenyl)pyruvate <=> L-Tyrosine. L-Tyrosine + 2-Oxoglutarate <=> 3-(4-Hydroxyphenyl)pyruvate + L-Glutamate (R00734, EC 2.6.1.1, 2.6.1.57, 2.6.1.9). Catalysed by aspartate aminotransferase: WYH_02082; histidinol-phosphate aminotransferase: hisC2, hisC; aromatic-amino-acid transaminase: aspC.

Further reactions:
L-Arogenate => L-Phenylalanine. L-Arogenate <=> L-Phenylalanine + H2O + CO2 (R00691, EC 4.2.1.51). Catalysed by prephenate dehydratase: pheA.
Indoleglycerol phosphate <=> Indole. Indoleglycerol phosphate <=> Indole + D-Glyceraldehyde 3-phosphate (R02340, EC 4.2.1.20). Catalysed by tryptophan synthase alpha chain: trpA; tryptophan synthase beta chain: trpB.
Indole => L-Tryptophan. L-Serine + Indole <=> L-Tryptophan + H2O (R00674, EC 4.2.1.20). Catalysed by tryptophan synthase alpha chain: trpA; tryptophan synthase beta chain: trpB.
L-Phenylalanine => L-Tyrosine. Tetrahydrobiopterin + L-Phenylalanine + Oxygen <=> Dihydrobiopterin + L-Tyrosine + H2O (R01795, EC 1.14.16.1). Catalysed by phenylalanine-4-hydroxylase: phhA (WYH_02096).

Compounds on the reference map, across all species:
Phosphoenolpyruvate; L-Tryptophan; L-Phenylalanine; L-Tyrosine; Anthranilate; 5-Phospho-alpha-D-ribose 1-diphosphate; Phenylpyruvate; 3,4-Dihydroxybenzoate; Chorismate; Prephenate; D-Erythrose 4-phosphate; Quinate; D-Fructose 1,6-bisphosphate; L-Aspartate 4-semialdehyde; Indole; Shikimate; 3-Hydroxybenzoate; L-Arogenate; 3-Dehydroquinate; D-Fructose 1-phosphate; 3-(4-Hydroxyphenyl)pyruvate; 5-O-(1-Carboxyvinyl)-3-phosphoshikimate; 1-(2-Carboxyphenylamino)-1-deoxy-D-ribulose 5-phosphate; 3-Dehydroshikimate; Shikimate 3-phosphate; Indoleglycerol phosphate; N-(5-Phospho-D-ribosyl)anthranilate; 2-Dehydro-3-deoxy-D-arabino-heptonate 7-phosphate; 6-Deoxy-5-ketofructose 1-phosphate; 2-Amino-3,7-dideoxy-D-threo-hept-6-ulosonic acid; L-Homophenylalanine; 2-Oxo-4-phenylbutyric acid; 2-Benzylmalic acid; 3-Benzylmalic acid; (4R,5R)-4,5-Dihydroxycyclohexa-1(6),2-diene-1-carboxylate

Modules complete in this genome:
Shikimate pathway, phosphoenolpyruvate + erythrose-4P => chorismate (M00022)
Tryptophan biosynthesis, chorismate => tryptophan (M00023)
Phenylalanine biosynthesis, chorismate => phenylpyruvate => phenylalanine (M00024)
Tyrosine biosynthesis, chorismate => arogenate => tyrosine (M00040)

Related pathways:
Glycolysis / Gluconeogenesis; Pentose phosphate pathway; Ubiquinone and other terpenoid-quinone biosynthesis; Tyrosine metabolism; Phenylalanine metabolism; Benzoate degradation; Tryptophan metabolism; Carbon fixation in photosynthetic organisms; Folate biosynthesis
